Vitamin B12 metabolism in Massilibacterium senegalense DSM 100455
Subsystem of AGORA2 Massilibacterium senegalense DSM 100455, a genome-scale metabolic model of Massilibacterium senegalense DSM 100455, version 2.01. It holds 27 reactions and 22 genes.
Reactions are grouped by the subsystem they have in other AGORA2 strains.

reaction | equation | compartment | EC | gene rule | PMID
CBIAT: Cobinamide adenyltransferase | ATP + Cobinamide + H+ <-> Adenosyl cobinamide + triphosphate(5-) | cytoplasm | 2.5.1.17 | BN1372_RS07965 or BN1372_RS03335 | -
ADCOBASr: adenosylcobinamide amidohydrolase | adenosyl-cobyric acid + 1-Aminopropan-2-ol <-> Adenosyl cobinamide + H2O | cytoplasm | 3.5.1.90 | BN1372_RS08005 | -
ADOCBIK: Adenosyl cobinamide kinase | Adenosyl cobinamide + ATP -> Adenosyl cobinamide phosphate + ADP + H+ | cytoplasm | 2.7.1.156 | BN1372_RS07990 | -
ACBIPGT: Adenosyl cobinamide phosphate guanyltransferase | Adenosyl cobinamide phosphate + GTP + H+ -> Adenosine-GDP-cobinamide + Diphosphate | cytoplasm | 2.7.1.156 | BN1372_RS07990 | -
ADOCBLS: Adenosylcobalamin 5-phosphate synthase | Adenosine-GDP-cobinamide + N1-(alpha-D-ribosyl)-5,6-dimethylbenzimidazole -> Adenosylcobalamin + GMP + H+ | cytoplasm | 3.1.3.73 | BN1372_RS07980 | -
CBLAT: cob(I)alamin adenosyltransferase | ATP + Cob(I)alamin + H+ <-> Adenosylcobalamin + triphosphate(5-) | cytoplasm | 2.5.1.17 | BN1372_RS03335 or BN1372_RS07965 | -
ADOCBIK2: Adenosyl cobinamide kinase (GTP) | Adenosyl cobinamide + GTP -> Adenosyl cobinamide phosphate + GDP + H+ | cytoplasm | 2.7.1.156 | BN1372_RS07990 | -
CPC7BMT: Precorrin-7 methyltransferase | S-Adenosyl-L-methionine + Cobalt-precorrin-7 -> S-Adenosyl-L-homocysteine + cobalt-precorrin 8 + H+ | cytoplasm | - | BN1372_RS06725 | -
P1CM: S adenosyl L methionine precorrin 1 C methyltransferase | S-Adenosyl-L-methionine + Precorrin 1 <-> S-Adenosyl-L-homocysteine + dihydrosirohydrochlorin | cytoplasm | - | BN1372_RS06680 or BN1372_RS10975 | -
UPP3MT3: S adenosyl L methionine uroporphyrinogen III C methyltransferase | S-Adenosyl-L-methionine + Uroporphyrinogen III <-> S-Adenosyl-L-homocysteine + H+ + Precorrin 1 | cytoplasm | - | BN1372_RS06680 or BN1372_RS10975 | -
CPC8MM: precorrin-8X methylmutase | cobalt-precorrin 8 <-> Cobyrinate | cytoplasm | 5.4.1.2 | BN1372_RS06715 | -
CYRDAS: Cob(II)yrinate a,c-diamide synthase (glutamine-hydrolysing) | 2 ATP + Cobyrinate + 2 L-glutamine + H2O -> 2 ADP + Cob(II)yrinate a,c diamide + 2 L-glutamate + H+ + Diphosphate | cytoplasm | 6.3.1.- | BN1372_RS06745 | -
CYRDAAT: cob(I)yrinic acid a,c-diamide adenosyltransferase | ATP + Cob(I)yrinate a,c diamide + H+ -> Adenosyl cobyrinate diamide + triphosphate(5-) | cytoplasm | 2.5.1.17 | BN1372_RS07965 or BN1372_RS03335 | -
ADCYRS: adenosylcobyric acid synthase (glutamine-hydrolysing) | Adenosyl cobyrinate diamide + 4 ATP + 4 L-glutamine + 4 H2O -> adenosyl-cobyric acid + 4 ADP + 4 L-glutamate + 4 H+ + 4 phosphate | cytoplasm | 6.3.5.10 | BN1372_RS07985 | -
ADCPS1: adenosylcobinamide-phosphate synthase | adenosyl-cobyric acid + 1-Aminopropan-2-ol + ATP -> Adenosyl cobinamide + ADP + H+ + phosphate | cytoplasm | 6.3.1.10 | BN1372_RS08000 | -
ADCPS2: adenosylcobinamide-phosphate synthase | adenosyl-cobyric acid + D-1-Aminopropan-2-ol O-phosphate + ATP -> Adenosyl cobinamide phosphate + ADP + H+ + phosphate | cytoplasm | 6.3.1.10 | BN1372_RS08000 | -
RZ5PP: alpha-ribazole 5-phosphate phosphatase | N1-(5-Phospho-alpha-D-ribosyl)-5,6-dimethylbenzimidazole + H2O -> phosphate + N1-(alpha-D-ribosyl)-5,6-dimethylbenzimidazole | cytoplasm | 3.1.3.- | BN1372_RS07975 | -
SHCHCC2: sirohydrochlorin cobaltochelatase, irreversible | Co2+ + sirohydrochlorin -> cobalt-precorrin 2 + H+ | cytoplasm | 4.99.1.3 | BN1372_RS06705 | -
CPC2MT: precorrin-2 C20-methyltransferase | S-Adenosyl-L-methionine + cobalt-precorrin 2 -> S-Adenosyl-L-homocysteine + cobalt-precorrin 3 + H+ | cytoplasm | 2.1.1.130 | BN1372_RS06730 | -
CPC3MT: precorrin-3B C17-methyltransferase | S-Adenosyl-L-methionine + cobalt-precorrin 3 -> S-Adenosyl-L-homocysteine + cobalt-precorrin 4 | cytoplasm | 2.1.1.131 | BN1372_RS06700 | -
CPC4MT: precorrin-4 C11-methyltransferase | S-Adenosyl-L-methionine + cobalt-precorrin 4 -> S-Adenosyl-L-homocysteine + cobalt-precorrin 5 + H+ | cytoplasm | 2.1.1.133 | BN1372_RS06735 | -
CPC5MT1: Precorrin-5 C1-methyltransferase, step 1 | cobalt-precorrin 5 + H2O -> Acetaldehyde + Cobalt-precorrin-5b + H+ | cytoplasm | - | BN1372_RS06740 | -
CPC5MT2: Precorrin-5 C1-methyltransferase, step 2 | S-Adenosyl-L-methionine + Cobalt-precorrin-5b -> S-Adenosyl-L-homocysteine + cobalt-precorrin 6 | cytoplasm | - | BN1372_RS06720 | -
CPC6R: precorrin-6A reductase | cobalt-precorrin 6 + H+ + NADPH -> cobalt-dihydro-precorrin 6 + NADP+ | cytoplasm | 1.3.1.54 | BN1372_RS06710 | -
CPC6MT: precorrin-6Y C5,15-methyltransferase (decarboxylating) | 2 S-Adenosyl-L-methionine + cobalt-dihydro-precorrin 6 -> 2 S-Adenosyl-L-homocysteine + CO2 + cobalt-precorrin 8 + H+ | cytoplasm | 2.1.1.132 | BN1372_RS06725 | -
SHCHF: sirohydrochlorin ferrochelatase | Fe2+ + sirohydrochlorin -> 3 H+ + Siroheme | cytoplasm | 2.1.1.107, 1.3.1.76, 4.99.1.4 | BN1372_RS10970 | -
THRPD: threonine-phosphate decarboxylase | H+ + L-Threonine O-3-phosphate -> D-1-Aminopropan-2-ol O-phosphate + CO2 | cytoplasm | 4.1.1.81 | BN1372_RS07995 | -

Genes: BN1372_RS07990, BN1372_RS08005, BN1372_RS08000, BN1372_RS07985, BN1372_RS07980, BN1372_RS07965, BN1372_RS03335, BN1372_RS06730, BN1372_RS06700, BN1372_RS06735, BN1372_RS06740, BN1372_RS06720, BN1372_RS06725, BN1372_RS06710, BN1372_RS06715, BN1372_RS06745, BN1372_RS06680, BN1372_RS10975, BN1372_RS07975, BN1372_RS06705, BN1372_RS10970, BN1372_RS07995